One subsystem of EMBL GEMs Alkaliphilus peptidifermentans DSM 18978, a genome-scale metabolic model of Alkaliphilus peptidifermentans DSM 18978: 3 reactions and 2 genes.
The model file names no subsystems; reactions are grouped by the subsystem or pathway that their identifiers have in BiGG, VMH, KEGG or MetaCyc, so a group may be only a fragment of its pathway.

- Alpha-D-Galactose 1-phosphate + H+ + UTP <-> Diphosphate + UDPgalactose in the cytosol. Galactose 1 phosphate uridylyltransferase (EC 2.7.7.64), encoded by WP_091547364.1.
- H2O + Tryptophanyl-beta-D-glucuronide -> D-Glucuronate + H+ + L-Tryptophan in the cytosol. Beta-glucuronidase (tryptophanyl), encoded by WP_091539809.1.
- L-Tryptophan + UDP-D-glucuronate <-> UDP + Tryptophanyl-beta-D-glucuronide in the cytosol. Glucuronosyltransferase (tryptophanyl), no gene assigned.

Subsystem: Galactose metabolism